Malonyl-CoA biosynthesis in Genlisea aurea

Class: Lipid metabolism. Proteins placed by automatic annotation (unreviewed entries).

Sub-pathway: malonyl-CoA from acetyl-CoA
Step 1 of 1: acetyl-CoA carboxytransferase (EC 2.1.3.15). Genes: M569_14224 (S8C1L0)
  N(6)-carboxybiotinyl-L-lysyl-[protein] + acetyl-CoA = N(6)-biotinyl-L-lysyl-[protein] + malonyl-CoA [RHEA:54728]
